# Thiamine metabolism - Acetobacter orientalis
KEGG pathway aot00730
Organism: Acetobacter orientalis (Prokaryotes > Bacteria > Alphaproteobacteria > Acetobacter)
Derived from the reference map by orthology, which does not show that the pathway is active here.
Class: Metabolism > Metabolism of cofactors and vitamins

Thiamine biosynthesis, prokaryotes, AIR (+ DXP/glycine) => TMP/TPP (module M00895, partly present)
1. Sulfur-carrier protein => Adenylyl-[sulfur-carrier protein]. Reaction R07459. No gene is listed for this step.
2. Adenylyl-[sulfur-carrier protein] => Thiocarboxy-[sulfur-carrier protein]. Reaction R07461. No gene is listed for this step.
3. New starting compound: Glycine => Iminoglycine. Glycine + Oxygen <=> Iminoglycine + Hydrogen peroxide (R07463, EC 1.4.3.19). Catalysed by glycine oxidase: AcetOri_orf00257.
4. 1-Deoxy-D-xylulose 5-phosphate + Iminoglycine + Thiocarboxy-[sulfur-carrier protein] => 2-[(2R,5Z)-2-Carboxy-4-methylthiazol-5(2H)-ylidene]ethyl phosphate. 1-Deoxy-D-xylulose 5-phosphate + Iminoglycine + Thiocarboxy-[sulfur-carrier protein] <=> 2-[(2R,5Z)-2-Carboxy-4-methylthiazol-5(2H)-ylidene]ethyl phosphate + Sulfur-carrier protein + 2 H2O (R10247, EC 2.8.1.10). Catalysed by thiazole synthase: AcetOri_orf00259.
5. 2-[(2R,5Z)-2-Carboxy-4-methylthiazol-5(2H)-ylidene]ethyl phosphate => 2-(2-Carboxy-4-methylthiazol-5-yl)ethyl phosphate. Reaction R09977. No gene is listed for this step.
6. New starting compound: Aminoimidazole ribotide => 4-Amino-2-methyl-5-(phosphooxymethyl)pyrimidine. Aminoimidazole ribotide + S-Adenosyl-L-methionine <=> 4-Amino-2-methyl-5-(phosphooxymethyl)pyrimidine + 5'-Deoxyadenosine + L-Methionine + Formate + CO (R03472, EC 4.1.99.17). Catalysed by phosphomethylpyrimidine synthase: AcetOri_orf02734.
7. 4-Amino-2-methyl-5-(phosphooxymethyl)pyrimidine => 4-Amino-5-hydroxymethyl-2-methylpyrimidine diphosphate. ATP + 4-Amino-2-methyl-5-(phosphooxymethyl)pyrimidine <=> ADP + 4-Amino-5-hydroxymethyl-2-methylpyrimidine diphosphate (R04509, EC 2.7.4.7). Catalysed by hydroxymethylpyrimidine/phosphomethylpyrimidine kinase: AcetOri_orf02924.
8. 4-Amino-5-hydroxymethyl-2-methylpyrimidine diphosphate + 2-(2-Carboxy-4-methylthiazol-5-yl)ethyl phosphate => Thiamin monophosphate. 4-Amino-5-hydroxymethyl-2-methylpyrimidine diphosphate + 2-(2-Carboxy-4-methylthiazol-5-yl)ethyl phosphate <=> Thiamin monophosphate + Diphosphate + CO2 (R10712, EC 2.5.1.3). Catalysed by thiamine-phosphate pyrophosphorylase: AcetOri_orf00261, AcetOri_orf02275.
9. Thiamin monophosphate => Thiamin diphosphate. ATP + Thiamin monophosphate <=> ADP + Thiamin diphosphate (R00617, EC 2.7.4.16). Catalysed by thiamine-monophosphate kinase: AcetOri_orf00493.

Thiamine salvage pathway, HMP/HET => TMP (module M00899, partly present)
1. 5-(2-Hydroxyethyl)-4-methylthiazole => 4-Methyl-5-(2-phosphooxyethyl)thiazole. Reaction R04448. No gene is listed for this step.
2. New starting compound: 4-Amino-5-hydroxymethyl-2-methylpyrimidine => 4-Amino-2-methyl-5-(phosphooxymethyl)pyrimidine. ATP + 4-Amino-5-hydroxymethyl-2-methylpyrimidine <=> ADP + 4-Amino-2-methyl-5-(phosphooxymethyl)pyrimidine (R03471, EC 2.7.1.49). Catalysed by hydroxymethylpyrimidine/phosphomethylpyrimidine kinase: AcetOri_orf02924.
3. 4-Amino-2-methyl-5-(phosphooxymethyl)pyrimidine => 4-Amino-5-hydroxymethyl-2-methylpyrimidine diphosphate. Reaction R04509 (AcetOri_orf02924), as in step 7 of module M00895.
4. 4-Amino-5-hydroxymethyl-2-methylpyrimidine diphosphate + 4-Methyl-5-(2-phosphooxyethyl)thiazole => Thiamin monophosphate. 4-Amino-5-hydroxymethyl-2-methylpyrimidine diphosphate + 4-Methyl-5-(2-phosphooxyethyl)thiazole <=> Diphosphate + Thiamin monophosphate (R03223, EC 2.5.1.3). Catalysed by thiamine-phosphate pyrophosphorylase: AcetOri_orf00261, AcetOri_orf02275.

Further reactions
- Thiamin diphosphate => Thiamin triphosphate. Thiamin diphosphate + ADP <=> Thiamin triphosphate + AMP (R11319, EC 2.7.4.3). Catalysed by adenylate kinase: AcetOri_orf05038.
- D-Glyceraldehyde 3-phosphate + Pyruvate => 1-Deoxy-D-xylulose 5-phosphate. Pyruvate + D-Glyceraldehyde 3-phosphate <=> 1-Deoxy-D-xylulose 5-phosphate + CO2 (R05636, EC 2.2.1.7). Catalysed by 1-deoxy-D-xylulose-5-phosphate synthase: AcetOri_orf00711, AcetOri_orf02068.
- [Enzyme]-cysteine + L-Cysteine => [Enzyme]-S-sulfanylcysteine. [Enzyme]-cysteine + L-Cysteine <=> [Enzyme]-S-sulfanylcysteine + L-Alanine (R07460, EC 2.8.1.7). Catalysed by cysteine desulfurase: AcetOri_orf02845, AcetOri_orf02847.

Compounds on the reference map, across all species
NAD+; Pyridoxal phosphate; Pyruvate; Glycine; Thiamin diphosphate; L-Tyrosine; L-Cysteine; D-Glyceraldehyde 3-phosphate; Thiamine; Thiamin monophosphate; 4-Amino-5-hydroxymethyl-2-methylpyrimidine; Thiamine acetic acid; Thiamin triphosphate; Aminoimidazole ribotide; 5-(2-Hydroxyethyl)-4-methylthiazole; 4-Methyl-5-(2-phosphooxyethyl)thiazole; 4-Amino-2-methyl-5-(phosphooxymethyl)pyrimidine; 4-Amino-5-hydroxymethyl-2-methylpyrimidine diphosphate; Thiamine aldehyde; 1-Deoxy-D-xylulose 5-phosphate; Iminoglycine; Sulfur-carrier protein; [Enzyme]-cysteine; [Enzyme]-S-sulfanylcysteine; Adenylyl-[sulfur-carrier protein]; Thiocarboxy-[sulfur-carrier protein]; N-Formyl-4-amino-5-aminomethyl-2-methylpyrimidine; 2-[(2R,5Z)-2-Carboxy-4-methylthiazol-5(2H)-ylidene]ethyl phosphate; 2-(2-Carboxy-4-methylthiazol-5-yl)ethyl phosphate; 4-Amino-5-aminomethyl-2-methylpyrimidine; ADP-5-ethyl-4-methylthiazole-2-carboxylate

Related pathways
- Glycolysis / Gluconeogenesis; Purine metabolism; Glycine, serine and threonine metabolism; Cysteine and methionine metabolism; Phenylalanine, tyrosine and tryptophan biosynthesis; Vitamin B6 metabolism
